MapMan bin: Protein translocation > chloroplast > thylakoid membrane Sec1 translocation system > component SecE1
Species: Panicum hallii
Database: MapMan bin assignment (PLAZA 5.0)
Identifier: 23.1.5.3
Parent bin: Protein translocation > chloroplast > thylakoid membrane Sec1 translocation system

Genes assigned to this bin (1):
- Pahal.7G093200
